Pathway: Starch and sucrose metabolism - Agrobacterium vaccinii
KEGG pathway avq00500
Organism: Agrobacterium vaccinii (Prokaryotes > Bacteria > Alphaproteobacteria > Agrobacterium)
Genes are placed on KEGG's reference pathway by orthology. The organism may not use every step.
Class: Metabolism > Carbohydrate metabolism

Trehalose biosynthesis, D-glucose-1P => trehalose (module M00565, complete in this genome)
(1) D-Glucose 1-phosphate => ADP-glucose. ATP + D-Glucose 1-phosphate <=> Diphosphate + ADP-glucose (R00948, EC 2.7.7.27). Catalysed by glucose-1-phosphate adenylyltransferase: glgC (HRR99_12315).
(2) ADP-glucose => Amylose. ADP-glucose + Amylose <=> ADP + Amylose (R02421, EC 2.4.1.21). Catalysed by starch synthase: glgA (HRR99_12320).
(3) Amylose <=> Starch (R02110, EC 2.4.1.18). Catalysed by 1,4-alpha-glucan branching enzyme: glgB (HRR99_12310), treZ (HRR99_16650).
(4) Starch => Maltodextrin. Starch + n H2O <=> (n+1) Maltodextrin (R11261, EC 3.2.1.68). Catalysed by isoamylase: glgX (HRR99_09195).
(5) Maltodextrin <=> 1-alpha-D-[(1->4)-alpha-D-Glucosyl](n-1)-alpha-D-glucopyranoside (R01824, EC 5.4.99.15). Catalysed by (1->4)-alpha-D-glucan 1-alpha-D-glucosylmutase: treY (HRR99_22040).
(6) 1-alpha-D-[(1->4)-alpha-D-Glucosyl](n-1)-alpha-D-glucopyranoside => alpha,alpha-Trehalose. 1-alpha-D-[(1->4)-alpha-D-Glucosyl](n-1)-alpha-D-glucopyranoside + H2O <=> alpha,alpha-Trehalose + Maltodextrin (R11256, EC 3.2.1.141). Catalysed by maltooligosyltrehalose trehalohydrolase: treZ.

Glycogen degradation, glycogen => glucose-6P (module M00855, partly present)
(1) Starch => D-Glucose 1-phosphate. Starch + Orthophosphate <=> Amylose + D-Glucose 1-phosphate (R02111, EC 2.4.1.1). Catalysed by glycogen phosphorylase: HRR99_12305; glycogen debranching enzyme: glgX (HRR99_12330).
(2) D-Glucose 1-phosphate <=> D-Glucose 6-phosphate (R08639, EC 5.4.2.2). Catalysed by phosphoglucomutase: HRR99_12325.

Further reactions
  D-Glucose 1-phosphate => UDP-glucose. UTP + D-Glucose 1-phosphate <=> Diphosphate + UDP-glucose (R00289, EC 2.7.7.9). Catalysed by UTP--glucose-1-phosphate uridylyltransferase: galU (HRR99_12085), HRR99_21065.
  D-Glucose 1-phosphate => CDP-glucose. CTP + D-Glucose 1-phosphate <=> Diphosphate + CDP-glucose (R00956, EC 2.7.7.33). Catalysed by glucose-1-phosphate cytidylyltransferase: rfbF (HRR99_20645).
  D-Glucose => D-Glucose 6-phosphate. ATP + D-Glucose <=> ADP + D-Glucose 6-phosphate (R00299, EC 2.7.1.2). Catalysed by glucokinase: HRR99_00360.
  D-Glucose 6-phosphate <=> D-Fructose 6-phosphate (R00771, EC 5.3.1.9). Catalysed by glucose-6-phosphate isomerase: pgi (HRR99_01170).
  Cellobiose => D-Glucose. Cellobiose + H2O <=> 2 D-Glucose (R00306, EC 3.2.1.21). Catalysed by beta-glucosidase: HRR99_16235.
  Cellodextrin => Cellobiose + D-Glucose. Cellodextrin + (n-2) H2O <=> (n-2) D-Glucose + Cellobiose (R02887, EC 3.2.1.21). Catalysed by beta-glucosidase: HRR99_16235.
  Starch => D-Glucose. Starch + H2O <=> D-Glucose + Starch (R01790, EC 3.2.1.3). Catalysed by glucoamylase: HRR99_16360.
  Maltose => D-Glucose. Maltose + H2O <=> 2 D-Glucose (R00028, EC 3.2.1.20). Catalysed by alpha-glucosidase: HRR99_01980, HRR99_10915.
  Dextrin => D-Glucose. Dextrin + H2O <=> D-Glucose + Dextrin (R01791, EC 3.2.1.3). Catalysed by glucoamylase: HRR99_16360.
  Sucrose => D-Glucose + D-Fructose. Sucrose + H2O <=> D-Fructose + D-Glucose (R00801, EC 3.2.1.20, 3.2.1.26). Catalysed by alpha-glucosidase: HRR99_01980, HRR99_10915; beta-fructofuranosidase: HRR99_04040.
  D-Fructose => D-Fructose 6-phosphate. ATP + D-Fructose <=> ADP + D-Fructose 6-phosphate (R00760, EC 2.7.1.4). Catalysed by fructokinase: HRR99_01120.
  Sucrose 6-phosphate => D-Fructose + D-Glucose 6-phosphate. Sucrose 6-phosphate + H2O <=> D-Fructose + D-Glucose 6-phosphate (R03921, EC 3.2.1.26). Catalysed by beta-fructofuranosidase: HRR99_04040.
  UDP-glucose => Cellulose. UDP-glucose + Cellulose <=> UDP + Cellulose (R02889, EC 2.4.1.12). Catalysed by cellulose synthase (UDP-forming): bcsA (HRR99_21205).
  beta-D-Glucoside => D-Glucose. beta-D-Glucoside + H2O <=> D-Glucose + ROH (R03527, EC 3.2.1.21). Catalysed by beta-glucosidase: HRR99_16235.

Compounds on the reference map, across all species
UDP-glucose; D-Glucose; D-Fructose 6-phosphate; Sucrose; D-Glucose 6-phosphate; D-Fructose; D-Glucose 1-phosphate; Cellobiose; Maltose; Isomaltose; Starch; Dextran; GDP-glucose; ADP-glucose; CDP-glucose; beta-D-Glucose 1-phosphate; alpha,alpha'-Trehalose 6-phosphate; Amylose; Dextrin; Cellulose; beta-D-Glucoside; 1,3-beta-D-Glucan; Cyclomaltodextrin; alpha,alpha-Trehalose; alpha-D-Glucose 1,6-bisphosphate; Levanbiose; Cellodextrin; Maltodextrin; Sucrose 6'-phosphate; Maltose 6'-phosphate; (2,1-beta-D-Fructosyl)n; 6-Phospho-beta-D-glucosyl-(1,4)-D-glucose; 3-Ketosucrose; Levan; 1-alpha-D-[(1->4)-alpha-D-Glucosyl](n-1)-alpha-D-glucopyranoside; Sucrose 6-phosphate; alpha-Maltose 1-phosphate

Modules complete in this genome
  Trehalose biosynthesis, D-glucose-1P => trehalose (M00565)
  Glycogen biosynthesis, glucose-1P => glycogen/starch (M00854)

Related pathways
  Glycolysis / Gluconeogenesis; Mycolic acid biosynthesis; Amino sugar and nucleotide sugar metabolism
